MapMan bin: DNA damage response > homologous recombination repair (HR) > single-strand annealing (SSA) pathway > protein factor (RAD51D)
Species: Brassica oleracea
Database: MapMan bin assignment (PLAZA 5.0)
Identifier: 14.3.8.2
Parent bin: DNA damage response > homologous recombination repair (HR) > single-strand annealing (SSA) pathway

Genes assigned to this bin (1):
- BolC8t47130H
